MapMan bin: Solute transport > carrier-mediated transport > DMT superfamily > organic cation transporter (PUP)
Species: Marchantia polymorpha
Database: MapMan bin assignment (PLAZA 5.0)
Identifier: 24.2.1.6
Parent bin: Solute transport > carrier-mediated transport > DMT superfamily

Genes assigned to this bin (1):
- Mapoly0050s0085
